Target: Rhpn2
Organism: Mus musculus (translated from human by orthology)
Identifier: Q8BWR8
Protein name: Rhophilin-2

Regulation collected from pathway and interaction resources:
- Tgfbr1 (TGF-beta receptor type-1) acts on Rhpn2 [HPRD, PhosphoPoint; PMID 15761153]
- Binding partners, no direction known: Krt18 [HPRD, SPIKE; PMID 12473120, 16189514]; Rhoa [HINT, HPRD; PMID 12773565, 34591642, 12221077]; Rhob [HPRD, Lit-BM-17; PMID 12473120]